A KEGG organism pathway
Organism: Planococcus kocurii (Prokaryotes > Bacteria > Bacilli > Planococcus)
Projected from a reference pathway through KEGG orthologs, so not all of it need apply to this organism.

Genes
AUO94_04895: UDP-phosphate N-acetylglucosaminyl 1-phosphate transferase [K02851; EC 2.7.8.33, 2.7.8.35]

This pathway is O-Antigen repeat unit biosynthesis - Planococcus kocurii.
KEGG pathway pku00542
Class: Metabolism > Glycan biosynthesis and metabolism
